Propanoate degradation in Edwardsiella tarda FL6-60

Class: Organic acid metabolism. Proteins placed by automatic annotation (unreviewed entries).

Member: aconitate hydratase (EC 4.2.1.3); 2-methylisocitrate dehydratase (EC 4.2.1.99). Genes: ETAF_0608 (A0A0H3DRT5)
  citrate = D-threo-isocitrate [RHEA:10336]
  (2S,3R)-3-hydroxybutane-1,2,3-tricarboxylate = 2-methyl-cis-aconitate + H2O [RHEA:17941]
